Solute transport > carrier-mediated transport > MFS superfamily > OCT family
Glycine max, MapMan bin assignment (MapMan store resource 533)

Identifier: 24.2.2.3
Parent bin: Solute transport > carrier-mediated transport > MFS superfamily
Child terms with annotated genes: Solute transport > carrier-mediated transport > MFS superfamily > OCT family > nicotinate transporter (NiaP) (2); Solute transport > carrier-mediated transport > MFS superfamily > OCT family > organic cation transporter (OCT) (13)

Solute transport > carrier-mediated transport > MFS superfamily > OCT family > nicotinate transporter (NiaP) (2):
- LOC100816337 (organic cation/carnitine transporter 7)
- LOC100786568 (organic cation/carnitine transporter 7)

Solute transport > carrier-mediated transport > MFS superfamily > OCT family > organic cation transporter (OCT) (13):
LOC100786967 LOC100819053 LOC100812722 glyma.04g171900 LOC100814182 LOC100809734 LOC100818415 LOC100797665 LOC100805613 LOC100794967 LOC100816337 LOC100790008 LOC100777344
